Clusters of the STRING functional association network
Organism: Solanum tuberosum

Mixed, incl. Endoplasmic reticulum membrane fusion, and Endoplasmic reticulum tubular network organization: M1AIC6_SOLTU, M1AMN6_SOLTU, M1AZF2_SOLTU, M1BR66_SOLTU, M1CE18_SOLTU
Mixed, incl. Pentatricopeptide repeat-containing protein DG1/EMB2279-like, and CLU domain containing protein: M1BEX6_SOLTU, M1BPQ1_SOLTU, M1BWM7_SOLTU, M1C0Q4_SOLTU, M1CS05_SOLTU, M1CSE2_SOLTU, M1CZ82_SOLTU
Mixed, incl. Oil body-associated protein-like, and KIX domain: M0ZWG2_SOLTU, M1A870_SOLTU, M1ABT7_SOLTU, M1AD35_SOLTU, M1AGY7_SOLTU, M1APJ2_SOLTU, M1APS2_SOLTU, M1ATV9_SOLTU, M1C3R5_SOLTU, M1C710_SOLTU, M1CA93_SOLTU, M1CRL5_SOLTU, M1CRL6_SOLTU, M1CRL7_SOLTU
LIM domain, and Importin-beta N-terminal domain: M0ZWG2_SOLTU, M1APS2_SOLTU, M1ATV9_SOLTU, M1C3R5_SOLTU, M1C710_SOLTU
Oil body-associated protein-like: M1A870_SOLTU, M1AD35_SOLTU, M1CRL5_SOLTU, M1CRL6_SOLTU, M1CRL7_SOLTU
Mostly uncharacterized, incl. Regulation of seed dormancy process, and Plant bZIP transcription factors: M0ZKJ3_SOLTU, M0ZP08_SOLTU, M0ZS25_SOLTU, M0ZSJ2_SOLTU, M1A6S2_SOLTU, M1A8H0_SOLTU, M1ABI5_SOLTU, M1AC52_SOLTU, M1AD05_SOLTU, M1AFV6_SOLTU, M1AI78_SOLTU, M1AMT0_SOLTU, M1ARE5_SOLTU, M1AVW0_SOLTU, M1B125_SOLTU, M1B1B9_SOLTU, M1B4S7_SOLTU, M1B4U6_SOLTU, M1B5M1_SOLTU, M1BCC5_SOLTU, M1BEF0_SOLTU, M1BG28_SOLTU, M1BL44_SOLTU, M1BP09_SOLTU, M1BS61_SOLTU, M1BSH3_SOLTU, M1C3P7_SOLTU, M1C4Y7_SOLTU, M1C5C0_SOLTU, M1C6U7_SOLTU, M1C6U8_SOLTU, M1CD08_SOLTU, M1CFV6_SOLTU, M1CHD0_SOLTU, M1CJB3_SOLTU, M1CJG4_SOLTU, M1CRK6_SOLTU, M1CRR6_SOLTU, M1CRR7_SOLTU, M1CT37_SOLTU, M1CUN7_SOLTU, M1CY00_SOLTU, M1D2N4_SOLTU, M1D8W6_SOLTU, M1DH05_SOLTU, M1DPJ6_SOLTU, M1DSF0_SOLTU, M1E131_SOLTU
Mostly uncharacterized, incl. Plant bZIP transcription factors, and Cortical endoplasmic reticulum: M0ZP08_SOLTU, M0ZS25_SOLTU, M1A6S2_SOLTU, M1A8H0_SOLTU, M1ABI5_SOLTU, M1AC52_SOLTU, M1AD05_SOLTU, M1AFV6_SOLTU, M1AMT0_SOLTU, M1AVW0_SOLTU, M1B1B9_SOLTU, M1B4S7_SOLTU, M1B4U6_SOLTU, M1B5M1_SOLTU, M1BCC5_SOLTU, M1BEF0_SOLTU, M1BG28_SOLTU, M1BL44_SOLTU, M1BP09_SOLTU, M1BS61_SOLTU, M1BSH3_SOLTU, M1C3P7_SOLTU, M1C5C0_SOLTU, M1C6U7_SOLTU, M1C6U8_SOLTU, M1CD08_SOLTU, M1CFV6_SOLTU, M1CHD0_SOLTU, M1CJB3_SOLTU, M1CRR6_SOLTU, M1CT37_SOLTU, M1CUN7_SOLTU, M1CY00_SOLTU, M1D8W6_SOLTU, M1DH05_SOLTU, M1DPJ6_SOLTU, M1DSF0_SOLTU, M1E131_SOLTU
Mixed, incl. Plant bZIP transcription factors, and Small hydrophilic plant seed protein: M0ZP08_SOLTU, M0ZS25_SOLTU, M1A6S2_SOLTU, M1A8H0_SOLTU, M1ABI5_SOLTU, M1AC52_SOLTU, M1AD05_SOLTU, M1AFV6_SOLTU, M1AMT0_SOLTU, M1AVW0_SOLTU, M1B1B9_SOLTU, M1B4S7_SOLTU, M1B5M1_SOLTU, M1BEF0_SOLTU, M1BL44_SOLTU, M1BS61_SOLTU, M1BSH3_SOLTU, M1C3P7_SOLTU, M1CD08_SOLTU, M1CFV6_SOLTU, M1CJB3_SOLTU, M1CRR6_SOLTU, M1CUN7_SOLTU, M1CY00_SOLTU, M1D8W6_SOLTU, M1DH05_SOLTU, M1DPJ6_SOLTU
Mostly uncharacterized, incl. Small hydrophilic plant seed protein, and Basic leucine zipper 8/43: M0ZP08_SOLTU, M0ZS25_SOLTU, M1A8H0_SOLTU, M1ABI5_SOLTU, M1AC52_SOLTU, M1AD05_SOLTU, M1AFV6_SOLTU, M1AVW0_SOLTU, M1B1B9_SOLTU, M1B4S7_SOLTU, M1B5M1_SOLTU, M1BL44_SOLTU, M1BS61_SOLTU, M1BSH3_SOLTU, M1CJB3_SOLTU, M1CRR6_SOLTU, M1CUN7_SOLTU, M1CY00_SOLTU, M1D8W6_SOLTU, M1DH05_SOLTU, M1DPJ6_SOLTU
Mixed, incl. Basic leucine zipper 8/43, and Low-temperature-induced 78kDa/65kDa: M0ZP08_SOLTU, M0ZS25_SOLTU, M1A8H0_SOLTU, M1ABI5_SOLTU, M1AC52_SOLTU, M1AVW0_SOLTU, M1B4S7_SOLTU, M1B5M1_SOLTU, M1BL44_SOLTU, M1BS61_SOLTU, M1BSH3_SOLTU, M1CRR6_SOLTU, M1CUN7_SOLTU, M1CY00_SOLTU, M1D8W6_SOLTU, M1DPJ6_SOLTU
Mixed, incl. Basic leucine zipper 8/43, and B3 domain-containing transcription factor LEC2-like: M0ZP08_SOLTU, M0ZS25_SOLTU, M1A8H0_SOLTU, M1ABI5_SOLTU, M1AC52_SOLTU, M1B5M1_SOLTU, M1BS61_SOLTU, M1BSH3_SOLTU, M1CY00_SOLTU, M1D8W6_SOLTU, M1DPJ6_SOLTU
Mixed, incl. Response to symbiotic bacterium, and Small hydrophilic plant seed protein: M0ZS25_SOLTU, M1A8H0_SOLTU, M1B5M1_SOLTU, M1BS61_SOLTU, M1CY00_SOLTU, M1DPJ6_SOLTU
Plant bZIP transcription factors, and E3 ubiquitin-protein ligase RNF5/RNF185-like: M1A6S2_SOLTU, M1AMT0_SOLTU, M1BEF0_SOLTU, M1C3P7_SOLTU, M1CD08_SOLTU, M1CFV6_SOLTU
Mixed, incl. Cortical endoplasmic reticulum, and Legume-like lectin family: M1B4U6_SOLTU, M1BCC5_SOLTU, M1BG28_SOLTU, M1BP09_SOLTU, M1C5C0_SOLTU, M1C6U7_SOLTU, M1C6U8_SOLTU, M1CHD0_SOLTU, M1CT37_SOLTU, M1E131_SOLTU
Mixed, incl. Response to freezing, and Cold acclimation: M1BCC5_SOLTU, M1BP09_SOLTU, M1C5C0_SOLTU, M1CHD0_SOLTU, M1CT37_SOLTU
Mixed, incl. Ethylbenzene dehydrogenase, and Regulation of seed dormancy process: M0ZKJ3_SOLTU, M0ZSJ2_SOLTU, M1AI78_SOLTU, M1ARE5_SOLTU, M1B125_SOLTU, M1C4Y7_SOLTU, M1CJG4_SOLTU, M1CRK6_SOLTU, M1CRR7_SOLTU, M1D2N4_SOLTU
Ethylbenzene dehydrogenase, and SOUL haem-binding protein: M0ZKJ3_SOLTU, M0ZSJ2_SOLTU, M1AI78_SOLTU, M1B125_SOLTU, M1CRK6_SOLTU
Mixed, incl. tRNA guanylyltransferase activity, and Protein of unknown function DUF760: M0ZIR4_SOLTU, M0ZJS4_SOLTU, M0ZLC8_SOLTU, M0ZM22_SOLTU, M0ZMB9_SOLTU, M0ZW98_SOLTU, M0ZZQ9_SOLTU, M0ZZR1_SOLTU, M1A857_SOLTU, M1AAX9_SOLTU, M1AB00_SOLTU, M1AB42_SOLTU, M1AJC5_SOLTU, M1AL06_SOLTU, M1ALR7_SOLTU, M1AQP8_SOLTU, M1B1M5_SOLTU, M1B1X3_SOLTU, M1BAW9_SOLTU, M1BM86_SOLTU, M1BNF6_SOLTU, M1BTC4_SOLTU, M1BVR9_SOLTU, M1BVS0_SOLTU, M1BZY8_SOLTU, StKCO1a, M1C3G0_SOLTU, M1C691_SOLTU, M1CBX2_SOLTU, M1CCU7_SOLTU, M1CFP4_SOLTU, M1CJR9_SOLTU, M1CNU8_SOLTU, M1D302_SOLTU, M1D3E9_SOLTU, M1D7G4_SOLTU
Mixed, incl. tRNAHis guanylyltransferase Thg1, and Protein of unknown function DUF760: M0ZIR4_SOLTU, M0ZJS4_SOLTU, M0ZLC8_SOLTU, M0ZMB9_SOLTU, M0ZW98_SOLTU, M0ZZQ9_SOLTU, M0ZZR1_SOLTU, M1A857_SOLTU, M1AB42_SOLTU, M1AJC5_SOLTU, M1AL06_SOLTU, M1ALR7_SOLTU, M1AQP8_SOLTU, M1B1M5_SOLTU, M1B1X3_SOLTU, M1BAW9_SOLTU, M1BM86_SOLTU, M1BNF6_SOLTU, M1BTC4_SOLTU, M1BVR9_SOLTU, M1BVS0_SOLTU, M1BZY8_SOLTU, M1CBX2_SOLTU, M1CCU7_SOLTU, M1CFP4_SOLTU, M1CNU8_SOLTU, M1D302_SOLTU, M1D3E9_SOLTU, M1D7G4_SOLTU
Mixed, incl. Protein of unknown function DUF760, and UVR domain: M0ZIR4_SOLTU, M0ZJS4_SOLTU, M0ZLC8_SOLTU, M0ZMB9_SOLTU, M0ZW98_SOLTU, M1A857_SOLTU, M1AB42_SOLTU, M1AJC5_SOLTU, M1AL06_SOLTU, M1ALR7_SOLTU, M1AQP8_SOLTU, M1B1M5_SOLTU, M1B1X3_SOLTU, M1BAW9_SOLTU, M1BM86_SOLTU, M1BNF6_SOLTU, M1BTC4_SOLTU, M1BZY8_SOLTU, M1CBX2_SOLTU, M1CCU7_SOLTU, M1CFP4_SOLTU, M1CNU8_SOLTU, M1D3E9_SOLTU, M1D7G4_SOLTU
Mixed, incl. Protein of unknown function DUF760, and SnoaL-like domain: M0ZLC8_SOLTU, M0ZMB9_SOLTU, M1AJC5_SOLTU, M1ALR7_SOLTU, M1B1M5_SOLTU, M1BAW9_SOLTU, M1BM86_SOLTU, M1BNF6_SOLTU, M1BTC4_SOLTU, M1CBX2_SOLTU, M1CCU7_SOLTU, M1CFP4_SOLTU, M1CNU8_SOLTU, M1D7G4_SOLTU
Protein of unknown function DUF760, and Uncharacterized ACR, COG1678: M0ZLC8_SOLTU, M1AJC5_SOLTU, M1ALR7_SOLTU, M1BAW9_SOLTU, M1CCU7_SOLTU, M1CNU8_SOLTU, M1D7G4_SOLTU
Mixed, incl. AWPM-19-like, and Protein of unknown function DUF760: M0ZMB9_SOLTU, M1B1M5_SOLTU, M1BM86_SOLTU, M1CBX2_SOLTU, M1CFP4_SOLTU
Mixed, incl. Detection of mechanical stimulus, and NFACT, RNA-binding domain: M0ZIR4_SOLTU, M1A857_SOLTU, M1AQP8_SOLTU, M1B1X3_SOLTU, M1BZY8_SOLTU, M1D3E9_SOLTU
Leak channel activity, and PGG domain: M0ZM22_SOLTU, M1AB00_SOLTU, StKCO1a, M1C3G0_SOLTU, M1C691_SOLTU
Mixed, incl. Homeobox KN domain, and Homeobox, conserved site: M0ZJU9_SOLTU, M0ZLY8_SOLTU, M0ZN58_SOLTU, M0ZQ45_SOLTU, M0ZWL8_SOLTU, M0ZWL9_SOLTU, M0ZY43_SOLTU, M1A1J3_SOLTU, POTH20, M1A5L2_SOLTU, M1A765_SOLTU, M1A7M4_SOLTU, M1ADF4_SOLTU, M1AE49_SOLTU, M1AJU0_SOLTU, BEL13, M1ANY1_SOLTU, M1AQT8_SOLTU, BEL14, M1AYS4_SOLTU, M1B0Z5_SOLTU, M1B1T5_SOLTU, M1B8S3_SOLTU, POTH15, M1BI97_SOLTU, M1BI98_SOLTU, M1BIA9_SOLTU, M1BJC7_SOLTU, M1BNG6_SOLTU, Bel11, M1BSY1_SOLTU, M1BWX4_SOLTU, Bel29, M1BXI9_SOLTU, HOX2, M1C3N0_SOLTU, StSP6A, M1C5G8_SOLTU, PTB6, M1C6R8_SOLTU, M1C8Y5_SOLTU, M1C977_SOLTU, M1CG67_SOLTU, M1CK69_SOLTU, M1CXR7_SOLTU, M1CXU4_SOLTU, M1D0C8_SOLTU, HOX1, M1D287_SOLTU, M1D4I8_SOLTU, M1DZM3_SOLTU, TUBB1, LOX1.3
Homeobox KN domain, and Homeobox, conserved site: M0ZJU9_SOLTU, M0ZLY8_SOLTU, M0ZN58_SOLTU, M0ZQ45_SOLTU, M0ZWL8_SOLTU, M0ZWL9_SOLTU, M1A1J3_SOLTU, POTH20, M1A5L2_SOLTU, M1A765_SOLTU, M1A7M4_SOLTU, M1ADF4_SOLTU, M1AE49_SOLTU, BEL13, M1ANY1_SOLTU, M1AQT8_SOLTU, BEL14, M1B0Z5_SOLTU, M1B1T5_SOLTU, M1B8S3_SOLTU, POTH15, M1BI97_SOLTU, M1BI98_SOLTU, M1BIA9_SOLTU, M1BJC7_SOLTU, M1BNG6_SOLTU, Bel11, M1BWX4_SOLTU, Bel29, M1BXI9_SOLTU, HOX2, StSP6A, M1C5G8_SOLTU, PTB6, M1C6R8_SOLTU, M1CXR7_SOLTU, M1CXU4_SOLTU, M1D0C8_SOLTU, HOX1, M1D4I8_SOLTU, M1DZM3_SOLTU, LOX1.3
Homeobox KN domain, and Homeobox, conserved site: M0ZJU9_SOLTU, M0ZLY8_SOLTU, M0ZWL8_SOLTU, M0ZWL9_SOLTU, M1A1J3_SOLTU, POTH20, M1A5L2_SOLTU, M1A765_SOLTU, M1A7M4_SOLTU, M1ADF4_SOLTU, BEL13, M1ANY1_SOLTU, M1AQT8_SOLTU, BEL14, M1B0Z5_SOLTU, M1B1T5_SOLTU, POTH15, M1BI97_SOLTU, M1BI98_SOLTU, M1BIA9_SOLTU, M1BJC7_SOLTU, M1BNG6_SOLTU, Bel11, M1BWX4_SOLTU, Bel29, M1BXI9_SOLTU, HOX2, StSP6A, PTB6, M1C6R8_SOLTU, M1CXR7_SOLTU, M1CXU4_SOLTU, M1D0C8_SOLTU, HOX1, M1D4I8_SOLTU, M1DZM3_SOLTU, LOX1.3
Homeobox KN domain, and Homeobox associated leucin zipper: M0ZJU9_SOLTU, M0ZLY8_SOLTU, M0ZWL8_SOLTU, M0ZWL9_SOLTU, M1A1J3_SOLTU, POTH20, M1A5L2_SOLTU, M1A765_SOLTU, M1A7M4_SOLTU, M1ADF4_SOLTU, BEL13, M1ANY1_SOLTU, BEL14, M1B0Z5_SOLTU, M1B1T5_SOLTU, POTH15, M1BI97_SOLTU, M1BI98_SOLTU, M1BNG6_SOLTU, Bel11, Bel29, M1BXI9_SOLTU, HOX2, StSP6A, PTB6, M1C6R8_SOLTU, M1CXR7_SOLTU, M1CXU4_SOLTU, M1D0C8_SOLTU, HOX1, M1D4I8_SOLTU, LOX1.3
Homeobox KN domain, and Homeobox associated leucin zipper: M0ZJU9_SOLTU, M0ZLY8_SOLTU, M0ZWL8_SOLTU, M0ZWL9_SOLTU, M1A1J3_SOLTU, POTH20, M1A5L2_SOLTU, M1A765_SOLTU, M1ADF4_SOLTU, BEL13, M1ANY1_SOLTU, BEL14, POTH15, M1BI97_SOLTU, M1BI98_SOLTU, M1BNG6_SOLTU, M1BXI9_SOLTU, HOX2, M1C6R8_SOLTU, M1CXR7_SOLTU, M1CXU4_SOLTU, M1D0C8_SOLTU, HOX1, M1D4I8_SOLTU
Homeobox KN domain, and Homeobox associated leucin zipper: M0ZJU9_SOLTU, M0ZWL9_SOLTU, M1A1J3_SOLTU, POTH20, M1A5L2_SOLTU, M1A765_SOLTU, M1ADF4_SOLTU, BEL13, M1ANY1_SOLTU, BEL14, POTH15, M1BNG6_SOLTU, M1BXI9_SOLTU, HOX2, M1C6R8_SOLTU, M1CXR7_SOLTU, M1CXU4_SOLTU, HOX1, M1D4I8_SOLTU
Homeobox KN domain, and Homeobox associated leucin zipper: M0ZJU9_SOLTU, M0ZWL9_SOLTU, M1A1J3_SOLTU, POTH20, M1A765_SOLTU, BEL13, M1ANY1_SOLTU, BEL14, POTH15, M1BNG6_SOLTU, M1BXI9_SOLTU, HOX2, M1C6R8_SOLTU, M1CXR7_SOLTU
Homeobox KN domain: POTH20, BEL13, BEL14, POTH15, M1BNG6_SOLTU
Homeobox associated leucin zipper: M1A1J3_SOLTU, M1A765_SOLTU, M1ANY1_SOLTU, M1C6R8_SOLTU, M1CXR7_SOLTU
Mixed, incl. HnRNP-L/PTB, and Domain associated with HOX domains: M1A7M4_SOLTU, M1B0Z5_SOLTU, M1B1T5_SOLTU, Bel11, Bel29, StSP6A, PTB6, LOX1.3
Mixed, incl. Subfamily of SANT domain, and Bromodomain, conserved site: M0ZN58_SOLTU, M0ZQ45_SOLTU, M1AE49_SOLTU, M1B8S3_SOLTU, M1C5G8_SOLTU
Mixed, incl. Microtubule-associated protein, MAP65/Ase1/PRC1, and Floral whorl morphogenesis: M1AYS4_SOLTU, M1BSY1_SOLTU, M1C3N0_SOLTU, M1C8Y5_SOLTU, M1CK69_SOLTU, M1D287_SOLTU, TUBB1
Mixed, incl. Formation of anatomical boundary, and Abaxial cell fate specification: M0ZK99_SOLTU, M0ZS81_SOLTU, Kn1, M0ZT20_SOLTU, M0ZTF6_SOLTU, M0ZU35_SOLTU, M0ZXB0_SOLTU, M1A2Y1_SOLTU, M1A8A9_SOLTU, M1A9H4_SOLTU, M1A9V2_SOLTU, M1AGW1_SOLTU, M1AH77_SOLTU, CUC3, M1ALW3_SOLTU, M1ATC3_SOLTU, M1AUD3_SOLTU, Lanceolate, NAM, M1AXJ4_SOLTU, M1AY89_SOLTU, M1AYU3_SOLTU, M1B136_SOLTU, M1B6R0_SOLTU, M1B8S2_SOLTU, M1BHG3_SOLTU, M1BJE0_SOLTU, M1BKQ6_SOLTU, M1BRC8_SOLTU, M1C3S4_SOLTU, M1CDM2_SOLTU, M1CDN6_SOLTU, M1CE58_SOLTU, M1CG69_SOLTU, M1CJ36_SOLTU, M1CKU6_SOLTU, M1CWK7_SOLTU, M1CWP0_SOLTU, M1D1R7_SOLTU, M1DDU8_SOLTU
Mixed, incl. Abaxial cell fate specification, and Formation of anatomical boundary: M0ZK99_SOLTU, M0ZS81_SOLTU, Kn1, M0ZT20_SOLTU, M0ZTF6_SOLTU, M0ZU35_SOLTU, M1A8A9_SOLTU, M1A9V2_SOLTU, M1AH77_SOLTU, CUC3, M1ATC3_SOLTU, M1AUD3_SOLTU, Lanceolate, NAM, M1B136_SOLTU, M1B6R0_SOLTU, M1B8S2_SOLTU, M1BKQ6_SOLTU, M1BRC8_SOLTU, M1C3S4_SOLTU, M1CDM2_SOLTU, M1CDN6_SOLTU, M1CG69_SOLTU, M1CJ36_SOLTU, M1CWK7_SOLTU, M1CWP0_SOLTU, M1D1R7_SOLTU, M1DDU8_SOLTU
Mixed, incl. Abaxial cell fate specification, and HMG-box domain: M0ZK99_SOLTU, M0ZS81_SOLTU, M0ZT20_SOLTU, M0ZTF6_SOLTU, M1A8A9_SOLTU, M1A9V2_SOLTU, M1AH77_SOLTU, M1AUD3_SOLTU, M1B136_SOLTU, M1B6R0_SOLTU, M1CDM2_SOLTU, M1CDN6_SOLTU, M1CG69_SOLTU, M1CWK7_SOLTU, M1D1R7_SOLTU, M1DDU8_SOLTU
